Organism: Croceibacter atlanticus HTCC2559. Proteins placed by automatic annotation (unreviewed entries).

Sub-pathway: 3-deoxy-D-manno-octulosonate from D-ribulose 5-phosphate
Step 2 of 3: 3-deoxy-8-phosphooctulonate synthase (EC 2.5.1.55). Genes: CA2559_00190 (A3U4G0)
  D-arabinose 5-phosphate + phosphoenolpyruvate + H2O = 3-deoxy-alpha-D-manno-2-octulosonate-8-phosphate + phosphate [RHEA:14053]

Pathway: 3-deoxy-D-manno-octulosonate biosynthesis (carbohydrate biosynthesis) in Croceibacter atlanticus HTCC2559.
